# Alanine, aspartate and glutamate metabolism - Malaciobacter canalis
KEGG pathway acaa00250
Organism: Malaciobacter canalis (Prokaryotes > Bacteria > Campylobacterota > Malaciobacter)
Projected from a reference pathway through KEGG orthologs, so not all of it need apply to this organism.
Class: Metabolism > Amino acid metabolism

## Reactions
- Succinate semialdehyde => Succinate. Succinate semialdehyde + NAD+ + H2O <=> Succinate + NADH + H+ (R00713, EC 1.2.1.16). Catalysed by succinate-semialdehyde dehydrogenase / glutarate-semialdehyde dehydrogenase: gabD (ACAN_1694).
- Succinate semialdehyde => Succinate. Succinate semialdehyde + NADP+ + H2O <=> Succinate + NADPH + H+ (R00714, EC 1.2.1.16, 1.2.1.79). Catalysed by succinate-semialdehyde dehydrogenase / glutarate-semialdehyde dehydrogenase: gabD.
- L-Glutamate <=> Ammonia + 2-Oxoglutarate. L-Glutamate + NAD+ + H2O <=> 2-Oxoglutarate + Ammonia + NADH + H+ (R00243, EC 1.4.1.2). Catalysed by glutamate dehydrogenase: gdh2 (ACAN_1046).
- L-Glutamate <=> Ammonia + 2-Oxoglutarate. L-Glutamate + NADP+ + H2O <=> 2-Oxoglutarate + Ammonia + NADPH + H+ (R00248, EC 1.4.1.13). Catalysed by glutamate synthase (NADPH) large chain: gltB (ACAN_1985); glutamate synthase (NADPH) small chain: gltD (ACAN_1984), ACAN_0021.
- L-Glutamine + 2-Oxoglutarate => L-Glutamate. 2 L-Glutamate + NADP+ <=> L-Glutamine + 2-Oxoglutarate + NADPH + H+ (R00114, EC 1.4.1.13). Catalysed by glutamate synthase (NADPH) large chain: gltB; glutamate synthase (NADPH) small chain: gltD, ACAN_0021.
- L-Glutamate => L-Glutamine. ATP + L-Glutamate + Ammonia <=> ADP + Orthophosphate + L-Glutamine (R00253, EC 6.3.1.2). Catalysed by glutamine synthetase: glnA (ACAN_2345).
- L-Glutamine => Ammonia + L-Glutamate. L-Glutamine + H2O <=> L-Glutamate + Ammonia (R00256, EC 3.5.1.2, 6.3.5.5). Catalysed by glutaminase: glsA (ACAN_2786); carbamoyl-phosphate synthase large subunit: carB (ACAN_1223); carbamoyl-phosphate synthase small subunit: carA (ACAN_0171); phosphoribosylformylglycinamidine synthase subunit PurQ / glutaminase: purQ (ACAN_0329).
- L-Glutamine => Carbamoyl phosphate. 2 ATP + L-Glutamine + HCO3- + H2O <=> 2 ADP + Orthophosphate + L-Glutamate + Carbamoyl phosphate (R00575, EC 6.3.5.5). Catalysed by carbamoyl-phosphate synthase large subunit: carB; carbamoyl-phosphate synthase small subunit: carA.
- 2-Oxoglutaramate => 2-Oxoglutarate. 2-Oxoglutaramate + H2O <=> 2-Oxoglutarate + Ammonia (R00269, EC 3.5.1.3). Catalysed by omega-amidase: ACAN_0025.
- L-Glutamine => D-Glucosamine 6-phosphate. L-Glutamine + D-Fructose 6-phosphate <=> L-Glutamate + D-Glucosamine 6-phosphate (R00768, EC 2.6.1.16). Catalysed by glutamine---fructose-6-phosphate transaminase (isomerizing): glmS (ACAN_0603).
- L-Glutamine => 5-Phosphoribosylamine. 5-Phosphoribosylamine + Diphosphate + L-Glutamate <=> L-Glutamine + 5-Phospho-alpha-D-ribose 1-diphosphate + H2O (R01072, EC 2.4.2.14). Catalysed by amidophosphoribosyltransferase: purF (ACAN_0363).
- (S)-1-Pyrroline-5-carboxylate <=> L-Glutamate. (S)-1-Pyrroline-5-carboxylate + NAD+ + 2 H2O <=> L-Glutamate + NADH + H+ (R00707, EC 1.2.1.88). Catalysed by RHH-type transcriptional regulator, proline utilization regulon repressor / proline dehydrogenase / delta 1-pyrroline-5-carboxylate dehydrogenase: putA (ACAN_1497).
- (S)-1-Pyrroline-5-carboxylate <=> L-Glutamate. (S)-1-Pyrroline-5-carboxylate + NADP+ + 2 H2O <=> L-Glutamate + NADPH + H+ (R00708, EC 1.2.1.88). Catalysed by RHH-type transcriptional regulator, proline utilization regulon repressor / proline dehydrogenase / delta 1-pyrroline-5-carboxylate dehydrogenase: putA.
- 2-Oxosuccinamate => Oxaloacetate. 2-Oxosuccinamate + H2O <=> Oxaloacetate + Ammonia (R00348, EC 3.5.1.3). Catalysed by omega-amidase: ACAN_0025.
- L-Aspartate <=> Oxaloacetate. L-Aspartate + 2-Oxoglutarate <=> Oxaloacetate + L-Glutamate (R00355, EC 2.6.1.1). Catalysed by aspartate aminotransferase: aspB (ACAN_1768).
- L-Aspartate => Oxaloacetate. L-Aspartate + H2O + Oxygen <=> Oxaloacetate + Ammonia + Hydrogen peroxide (R00357, EC 1.4.3.16). Catalysed by L-aspartate oxidase: nadB (ACAN_1765).
- L-Asparagine => L-Aspartate. L-Asparagine + H2O <=> L-Aspartate + Ammonia (R00485, EC 3.5.1.1). Catalysed by L-asparaginase: ansB (ACAN_2573), ACAN_0688.
- L-Aspartate => Fumarate. L-Aspartate <=> Fumarate + Ammonia (R00490, EC 4.3.1.1). Catalysed by aspartate ammonia-lyase: aspA (ACAN_2575).
- L-Aspartate <=> D-Aspartate (R00491, EC 5.1.1.13). Catalysed by aspartate racemase: ACAN_1367.
- L-Aspartate <=> L-Asparagine. ATP + L-Aspartate + L-Glutamine + H2O <=> AMP + Diphosphate + L-Asparagine + L-Glutamate (R00578, EC 6.3.5.4). Catalysed by asparagine synthase (glutamine-hydrolysing): asnBII (ACAN_0062).
- L-Aspartate => N6-(1,2-Dicarboxyethyl)-AMP. GTP + IMP + L-Aspartate <=> GDP + Orthophosphate + N6-(1,2-Dicarboxyethyl)-AMP (R01135, EC 6.3.4.4). Catalysed by adenylosuccinate synthase: purA (ACAN_0169).
- N6-(1,2-Dicarboxyethyl)-AMP => Fumarate. N6-(1,2-Dicarboxyethyl)-AMP <=> Fumarate + AMP (R01083, EC 4.3.2.2). Catalysed by adenylosuccinate lyase: purB (ACAN_0015).
- L-Aspartate => N-Carbamoyl-L-aspartate. Carbamoyl phosphate + L-Aspartate <=> Orthophosphate + N-Carbamoyl-L-aspartate (R01397, EC 2.1.3.2). Catalysed by aspartate carbamoyltransferase catalytic subunit: pyrB (ACAN_2448).
- L-Aspartate => N-(L-Arginino)succinate. ATP + L-Citrulline + L-Aspartate <=> AMP + Diphosphate + N-(L-Arginino)succinate (R01954, EC 6.3.4.5). Catalysed by argininosuccinate synthase: argG (ACAN_1376).
- N-(L-Arginino)succinate => Fumarate. N-(L-Arginino)succinate <=> Fumarate + L-Arginine (R01086, EC 4.3.2.1). Catalysed by argininosuccinate lyase: argH (ACAN_0814).
